Inorganic nutrients metabolism

Organism: Oryza glumaepatula
Source: Plant Reactome R-OGU-5368291; GO: metabolic process (GO:0008152)

Inferred computationally, by protein orthology, from the curated rice pathway; names of forms and residue numbers follow that pathway's proteins.

Part of: Metabolism and regulation
Sub-pathways:
- Ammonia assimilation cycle
- Cyanate degradation
- Nitrate assimilation
- Sulfate activation for sulfonation
- Response to iron deficiency

Members (sub-pathways included) (34): CYN, OGLUM01G07830, OGLUM01G13740, OGLUM01G15200, OGLUM01G30570, OGLUM01G40650, OGLUM01G41820, OGLUM02G26490, OGLUM02G32290, OGLUM02G35230, OGLUM03G09040, OGLUM03G09900, OGLUM03G14750, OGLUM03G28910, OGLUM03G28930, OGLUM03G32010, OGLUM03G33440, OGLUM04G00560, OGLUM04G11570, OGLUM04G20320, OGLUM04G28060, OGLUM05G02480, OGLUM05G13870, OGLUM07G18350, OGLUM07G25040, OGLUM07G27080, OGLUM08G15790, OGLUM08G18460, OGLUM08G18550, OGLUM08G18570, OGLUM09G13040, OGLUM09G13620, OGLUM11G03080, OGLUM12G03950